A KEGG organism pathway
Organism: Plautia stali symbiont (Prokaryotes > Bacteria > Enterobacteria > unclassified Enterobacteriaceae)
Derived from the reference map by orthology, which does not show that the pathway is active here.
Only part of this genome's gene assignments is listed here.

Genes
* E05_02130: preprotein translocase subunit SecA [K03070; EC 7.4.2.8]
* E05_31690: preprotein translocase subunit SecB [K03071]
* E05_38640: preprotein translocase subunit SecD [K03072]
* secE (E05_01020): preprotein translocase subunit SecE [K03073]
* E05_38650: preprotein translocase subunit SecF [K03074]
* secG (E05_19180): preprotein translocase subunit SecG [K03075]
* secY (E05_40500): preprotein translocase subunit SecY [K03076]
* E05_25300: signal recognition particle subunit SRP54 [K03106; EC 3.6.5.4]
* ftsY (E05_43110): fused signal recognition particle receptor [K03110]
* E05_20250: sec-independent protein translocase protein TatA [K03116]
* tatB (E05_20240): sec-independent protein translocase protein TatB [K03117]
* tatC (E05_20230): sec-independent protein translocase protein TatC [K03118]
* virB1 (E05_51380): type IV secretion system protein VirB1 [K03194]
* virB2 (E05_51370): type IV secretion system protein VirB2 [K03197]
* E05_51360: type IV secretion system protein VirB4 [K03199; EC 7.4.2.8]
* virB5 (E05_51350): type IV secretion system protein VirB5 [K03200]
* E05_51330: type IV secretion system protein VirB6 [K03201]
* E05_51320: type IV secretion system protein VirB8 [K03203]
* E05_38630: preprotein translocase subunit YajC [K03210]
* E05_28720: YidC/Oxa1 family membrane protein insertase [K03217]
* E05_07490: sec-independent protein translocase protein TatE [K03425]
* E05_34880: type VI secretion system protein VasD [K11906]
* tolC (E05_34370): outer membrane protein [K12340]
* E05_02120: secretion monitor [K13301]

This pathway is Bacterial secretion system - Plautia stali symbiont.
KEGG pathway psts03070
Class: Environmental Information Processing > Membrane transport
